Pathway: beta-Alanine metabolism - Microbacterium neungamense
KEGG pathway mnf00410
Organism: Microbacterium neungamense (Prokaryotes > Bacteria > Actinomycetota > Microbacterium)
Derived from the reference map by orthology, which does not show that the pathway is active here.
Class: Metabolism > Metabolism of other amino acids

Reactions:
  Propanoyl-CoA <=> Propenoyl-CoA. Propanoyl-CoA + Oxygen <=> Propenoyl-CoA + Hydrogen peroxide (R12356, EC 1.3.3.6). Catalysed by acyl-CoA oxidase: JSY13_01115.
  Propenoyl-CoA <=> 3-Hydroxypropionyl-CoA. 3-Hydroxypropionyl-CoA <=> Propenoyl-CoA + H2O (R03045, EC 4.2.1.17). Catalysed by enoyl-CoA hydratase: JSY13_11185.
  3-Oxopropanoate => Acetyl-CoA. 3-Oxopropanoate + CoA + NAD+ <=> Acetyl-CoA + CO2 + NADH + H+ (R00705, EC 1.2.1.18, 1.2.1.27). Catalysed by malonate-semialdehyde dehydrogenase (acetylating) / methylmalonate-semialdehyde dehydrogenase: JSY13_11200.
  3-Oxopropanoate => Acetyl-CoA. 3-Oxopropanoate + CoA + NADP+ <=> Acetyl-CoA + CO2 + NADPH + H+ (R00706, EC 1.2.1.18). Catalysed by malonate-semialdehyde dehydrogenase (acetylating) / methylmalonate-semialdehyde dehydrogenase: JSY13_11200.
  beta-Alanine <=> 3-Oxopropanoate. beta-Alanine + 2-Oxoglutarate <=> 3-Oxopropanoate + L-Glutamate (R00908, EC 2.6.1.19, 2.6.1.55). Catalysed by 4-aminobutyrate aminotransferase / (S)-3-amino-2-methylpropionate transaminase / 5-aminovalerate transaminase: gabT (JSY13_10200); taurine---2-oxoglutarate transaminase: JSY13_02465.
  beta-Alanine => Pantothenate. ATP + (R)-Pantoate + beta-Alanine <=> AMP + Diphosphate + Pantothenate (R02473, EC 6.3.2.1). Catalysed by pantoate--beta-alanine ligase: JSY13_00065.
  L-Aspartate => beta-Alanine. L-Aspartate <=> beta-Alanine + CO2 (R00489, EC 4.1.1.11). Catalysed by aspartate 1-decarboxylase: JSY13_00070.
  5,6-Dihydrouracil <=> 3-Ureidopropionate. 5,6-Dihydrouracil + H2O <=> 3-Ureidopropionate (R02269, EC 3.5.2.2). Catalysed by dihydropyrimidinase: JSY13_11825.
